Regulon: LOC104242836 targets
Species: Nicotiana sylvestris
Database: PlantRegMap

Genes with the motif in their promoter (1366):
LOC104209991, LOC104210002, LOC104210013, LOC104210157, LOC104210218, LOC104210239, LOC104210257, LOC104210331, LOC104210364, LOC104210387, LOC104210390, LOC104210406, LOC104210509, LOC104210513, LOC104210517, LOC104210528, LOC104210582, LOC104210605, LOC104210607, LOC104210630, LOC104210632, LOC104210748, LOC104210783, LOC104210792, LOC104210809,
LOC104210810, LOC104210820, LOC104210846, LOC104210880, LOC104210883, LOC104210885, LOC104211015, LOC104211143, LOC104211227, LOC104211255, LOC104211294, LOC104211338, LOC104211354, LOC104211373, LOC104211436, LOC104211472, LOC104211502, LOC104211524, LOC104211575, LOC104211607, LOC104211665, LOC104211671, LOC104211716, LOC104211727, LOC104211804,
LOC104211805, LOC104211862, LOC104211913, LOC104211998, LOC104212073, LOC104212083, LOC104212125, LOC104212156, LOC104212160, LOC104212175, LOC104212196, LOC104212197, LOC104212199, LOC104212253, LOC104212256, LOC104212281, LOC104212320, LOC104212332, LOC104212339, LOC104212358, LOC104212409, LOC104212456, LOC104212469, LOC104212518, LOC104212565,
LOC104212568, LOC104212606, LOC104212635, LOC104212648, LOC104212664, LOC104212667, LOC104212724, LOC104212728, LOC104212753, LOC104212796, LOC104212820, LOC104212838, LOC104212845, LOC104212861, LOC104212862, LOC104212892, LOC104212894, LOC104212934, LOC104212940, LOC104212957, LOC104212967, LOC104212988, LOC104213026, LOC104213074, LOC104213095,
LOC104213116, LOC104213136, LOC104213171, LOC104213183, LOC104213201, LOC104213230, LOC104213238, LOC104213260, LOC104213297, LOC104213309, LOC104213333, LOC104213361, LOC104213402, LOC104213426, LOC104213466, LOC104213519, LOC104213537, LOC104213594, LOC104213601, LOC104213605, LOC104213675, LOC104213682, LOC104213697, LOC104213738, LOC104213752,
LOC104213814, LOC104213832, LOC104213850, LOC104213870, LOC104213933, LOC104213950, LOC104213967, LOC104213990, LOC104214011, LOC104214032, LOC104214175, LOC104214188, LOC104214205, LOC104214268, LOC104214299, LOC104214301, LOC104214340, LOC104214360, LOC104214375, LOC104214424, LOC104214425, LOC104214480, LOC104214508, LOC104214509, LOC104214575,
LOC104214605, LOC104214632, LOC104214663, LOC104214674, LOC104214691, LOC104214707, LOC104214748, LOC104214749, LOC104214836, LOC104214895, LOC104214911, LOC104214930, LOC104214931, LOC104214959, LOC104215051, LOC104215062, LOC104215120, LOC104215148, LOC104215176, LOC104215192, LOC104215196, LOC104215244, LOC104215265, LOC104215288, LOC104215356,
LOC104215413, LOC104215440, LOC104215450, LOC104215460, LOC104215482, LOC104215553, LOC104215569, LOC104215606, LOC104215650, LOC104215651, LOC104215656, LOC104215658, LOC104215700, LOC104215710, LOC104215723, LOC104215724, LOC104215778, LOC104215830, LOC104215858, LOC104215859, LOC104215890, LOC104215904, LOC104215913, LOC104215939, LOC104215984,
LOC104216011, LOC104216015, LOC104216043, LOC104216125, LOC104216163, LOC104216171, LOC104216228, LOC104216235, LOC104216240, LOC104216271, LOC104216326, LOC104216330, LOC104216331, LOC104216354, LOC104216381, LOC104216420, LOC104216433, LOC104216507, LOC104216561, LOC104216612, LOC104216699, LOC104216708, LOC104216745, LOC104216764, LOC104216792,
LOC104216876, LOC104216894, LOC104216962, LOC104216966, LOC104216971, LOC104216994, LOC104216997, LOC104216998, LOC104217022, LOC104217041, LOC104217065, LOC104217234, LOC104217258, LOC104217270, LOC104217308, LOC104217322, LOC104217382, LOC104217385, LOC104217475, LOC104217557, LOC104217582, LOC104217618, LOC104217638, LOC104217701, LOC104217706,
LOC104217715, LOC104217723, LOC104217730, LOC104217768, LOC104217782, LOC104217834, LOC104217835, LOC104217879, LOC104217910, LOC104217927, LOC104217955, LOC104218012, LOC104218026, LOC104218029, LOC104218035, LOC104218045, LOC104218108, LOC104218185, LOC104218214, LOC104218231, LOC104218250, LOC104218331, LOC104218354, LOC104218364, LOC104218397,
LOC104218439, LOC104218454, LOC104218482, LOC104218489, LOC104218544, LOC104218592, LOC104218601, LOC104218603, LOC104218724, LOC104218772, LOC104218823, LOC104218870, LOC104218938, LOC104218943, LOC104218956, LOC104218962, LOC104218979, LOC104218989, LOC104219022, LOC104219023, LOC104219044, LOC104219064, LOC104219091, LOC104219123, LOC104219161,
LOC104219214, LOC104219216, LOC104219228, LOC104219256, LOC104219258, LOC104219299, LOC104219300, LOC104219309, LOC104219351, LOC104219355, LOC104219378, LOC104219380, LOC104219500, LOC104219544, LOC104219590, LOC104219602, LOC104219647, LOC104219674, LOC104219715, LOC104219733, LOC104219777, LOC104219841, LOC104219883, LOC104219896, LOC104219899,
LOC104219904, LOC104219927, LOC104219977, LOC104219982, LOC104220017, LOC104220081, LOC104220146, LOC104220160, LOC104220182, LOC104220219, LOC104220285, LOC104220291, LOC104220305, LOC104220316, LOC104220391, LOC104220400, LOC104220405, LOC104220410, LOC104220411, LOC104220453, LOC104220485, LOC104220530, LOC104220553, LOC104220573, LOC104220623,
LOC104220627, LOC104220632, LOC104220650, LOC104220655, LOC104220712, LOC104220744, LOC104220751, LOC104220760, LOC104220795, LOC104220806, LOC104220848, LOC104220948, LOC104220974, LOC104221055, LOC104221114, LOC104221116, LOC104221133, LOC104221176, LOC104221261, LOC104221262, LOC104221356, LOC104221362, LOC104221366, LOC104221399, LOC104221442,
LOC104221501, LOC104221523, LOC104221545, LOC104221582, LOC104221615, LOC104221646, LOC104221683, LOC104221685, LOC104221688, LOC104221721, LOC104221791, LOC104221830, LOC104221852, LOC104221853, LOC104221889, LOC104221909, LOC104221915, LOC104221941, LOC104221942, LOC104221974, LOC104222015, LOC104222024, LOC104222058, LOC104222069, LOC104222112,
LOC104222160, LOC104222174, LOC104222181, LOC104222189, LOC104222191, LOC104222240, LOC104222267, LOC104222282, LOC104222301, LOC104222313, LOC104222321, LOC104222388, LOC104222397, LOC104222401, LOC104222475, LOC104222478, LOC104222487, LOC104222562, LOC104222607, LOC104222638, LOC104222674, LOC104222686, LOC104222691, LOC104222710, LOC104222726,
LOC104222755, LOC104222756, LOC104222796, LOC104222823, LOC104222851, LOC104222853, LOC104222868, LOC104222901, LOC104222948, LOC104223006, LOC104223038, LOC104223041, LOC104223073, LOC104223100, LOC104223129, LOC104223186, LOC104223195, LOC104223225, LOC104223236, LOC104223334, LOC104223336, LOC104223371, LOC104223440, LOC104223447, LOC104223455,
LOC104223458, LOC104223544, LOC104223604, LOC104223634, LOC104223645, LOC104223677, LOC104223745, LOC104223827, LOC104223840, LOC104223952, LOC104223983, LOC104223985, LOC104224040, LOC104224133, LOC104224135, LOC104224164, LOC104224196, LOC104224204, LOC104224326, LOC104224375, LOC104224393, LOC104224489, LOC104224503, LOC104224512, LOC104224514,
LOC104224550, LOC104224558, LOC104224620, LOC104224653, LOC104224672, LOC104224787, LOC104224805, LOC104224827, LOC104224831, LOC104224857, LOC104224886, LOC104224904, LOC104224914, LOC104224943, LOC104224975, LOC104224983, LOC104225069, LOC104225118, LOC104225143, LOC104225184, LOC104225193, LOC104225208, LOC104225221, LOC104225263, LOC104225292,
LOC104225309, LOC104225365, LOC104225366, LOC104225479, LOC104225499, LOC104225538, LOC104225544, LOC104225546, LOC104225595, LOC104225622, LOC104225633, LOC104225637, LOC104225644, LOC104225672, LOC104225688, LOC104225689, LOC104225720, LOC104225783, LOC104225797, LOC104225800, LOC104225804, LOC104225832, LOC104225836, LOC104225918, LOC104225981,
LOC104225991, LOC104226012, LOC104226024, LOC104226029, LOC104226047, LOC104226058, LOC104226067, LOC104226072, LOC104226099, LOC104226104, LOC104226123, LOC104226138, LOC104226206, LOC104226211, LOC104226246, LOC104226248, LOC104226262, LOC104226436, LOC104226444, LOC104226475, LOC104226520, LOC104226527, LOC104226561, LOC104226572, LOC104226611,
LOC104226619, LOC104226629, LOC104226633, LOC104226645, LOC104226665, LOC104226671, LOC104226676, LOC104226698, LOC104226704, LOC104226708, LOC104226742, LOC104226799, LOC104226850, LOC104226883, LOC104226895, LOC104226914, LOC104226940, LOC104226942, LOC104226947, LOC104227041, LOC104227043, LOC104227082, LOC104227147, LOC104227166, LOC104227167,
LOC104227193, LOC104227223, LOC104227266, LOC104227270, LOC104227335, LOC104227345, LOC104227352, LOC104227387, LOC104227395, LOC104227458, LOC104227570, LOC104227609, LOC104227655, LOC104227657, LOC104227666, LOC104227670, LOC104227770, LOC104227776, LOC104227789, LOC104227840, LOC104227848, LOC104227850, LOC104227857, LOC104227859, LOC104227883,
LOC104227909, LOC104227987, LOC104227998, LOC104228007, LOC104228021, LOC104228036, LOC104228045, LOC104228053, LOC104228099, LOC104228189, LOC104228197, LOC104228200, LOC104228211, LOC104228250, LOC104228260, LOC104228263, LOC104228273, LOC104228318, LOC104228337, LOC104228354, LOC104228377, LOC104228379, LOC104228397, LOC104228411, LOC104228438,
LOC104228525, LOC104228526, LOC104228544, LOC104228603, LOC104228611, LOC104228617, LOC104228629, LOC104228635, LOC104228668, LOC104228710, LOC104228752, LOC104228840, LOC104228853, LOC104228858, LOC104228874, LOC104228886, LOC104228890, LOC104228903, LOC104228919, LOC104228933, LOC104229000, LOC104229003, LOC104229037, LOC104229057, LOC104229092,
LOC104229099, LOC104229109, LOC104229156, LOC104229186, LOC104229203, LOC104229204, LOC104229232, LOC104229237, LOC104229350, LOC104229392, LOC104229419, LOC104229425, LOC104229427, LOC104229463, LOC104229489, LOC104229509, LOC104229535, LOC104229550, LOC104229556, LOC104229558, LOC104229583, LOC104229606, LOC104229614, LOC104229618, LOC104229620,
LOC104229665, LOC104229670, LOC104229720, LOC104229747, LOC104229777, LOC104229782, LOC104229867, LOC104229881, LOC104229885, LOC104229888, LOC104229905, LOC104229907, LOC104229923, LOC104229987, LOC104230083, LOC104230098, LOC104230117, LOC104230153, LOC104230257, LOC104230294, LOC104230299, LOC104230339, LOC104230377, LOC104230404, LOC104230430,
LOC104230482, LOC104230503, LOC104230529, LOC104230541, LOC104230672, LOC104230677, LOC104230683, LOC104230742, LOC104230765, LOC104230775, LOC104230886, LOC104230896, LOC104230907, LOC104231004, LOC104231056, LOC104231066, LOC104231071, LOC104231088, LOC104231103, LOC104231170, LOC104231202, LOC104231230, LOC104231239, LOC104231253, LOC104231261,
LOC104231310, LOC104231338, LOC104231339, LOC104231374, LOC104231387, LOC104231402, LOC104231428, LOC104231444, LOC104231486, LOC104231505, LOC104231534, LOC104231542, LOC104231629, LOC104231674, LOC104231685, LOC104231762, LOC104231838, LOC104231839, LOC104231840, LOC104231897, LOC104231924, LOC104231925, LOC104231935, LOC104231941, LOC104231970,
LOC104231974, LOC104232009, LOC104232017, LOC104232072, LOC104232074, LOC104232083, LOC104232118, LOC104232141, LOC104232150, LOC104232212, LOC104232240, LOC104232260, LOC104232292, LOC104232330, LOC104232435, LOC104232445, LOC104232560, LOC104232569, LOC104232576, LOC104232677, LOC104232713, LOC104232714, LOC104232732, LOC104232758, LOC104232772,
LOC104232781, LOC104232785, LOC104232817, LOC104232896, LOC104232911, LOC104233073, LOC104233080, LOC104233180, LOC104233233, LOC104233242, LOC104233250, LOC104233251, LOC104233288, LOC104233299, LOC104233306, LOC104233337, LOC104233349, LOC104233383, LOC104233388, LOC104233413, LOC104233440, LOC104233448, LOC104233450, LOC104233492, LOC104233534,
LOC104233560, LOC104233575, LOC104233602, LOC104233741, LOC104233765, LOC104233814, LOC104233825, LOC104233858, LOC104233862, LOC104233868, LOC104233944, LOC104233949, LOC104233991, LOC104234002, LOC104234037, LOC104234038, LOC104234087, LOC104234092, LOC104234114, LOC104234176, LOC104234192, LOC104234273, LOC104234317, LOC104234361, LOC104234376,
LOC104234391, LOC104234395, LOC104234476, LOC104234487, LOC104234498, LOC104234526, LOC104234582, LOC104234621, LOC104234642, LOC104234651, LOC104234668, LOC104234717, LOC104234721, LOC104234724, LOC104234731, LOC104234769, LOC104234789, LOC104234795, LOC104234851, LOC104234856, LOC104234873, LOC104234898, LOC104234913, LOC104234919, LOC104234927,
LOC104234939, LOC104234951, LOC104234973, LOC104235212, LOC104235225, LOC104235232, LOC104235256, LOC104235265, LOC104235293, LOC104235304, LOC104235356, LOC104235357, LOC104235371, LOC104235442, LOC104235452, LOC104235453, LOC104235564, LOC104235582, LOC104235593, LOC104235614, LOC104235657, LOC104235670, LOC104235674, LOC104235683, LOC104235687,
LOC104235691, LOC104235709, LOC104235711, LOC104235715, LOC104235736, LOC104235760, LOC104235797, LOC104235798, LOC104235832, LOC104235857, LOC104235862, LOC104235869, LOC104235923, LOC104235956, LOC104236008, LOC104236111, LOC104236119, LOC104236131, LOC104236134, LOC104236147, LOC104236160, LOC104236173, LOC104236179, LOC104236180, LOC104236214,
LOC104236258, LOC104236295, LOC104236317, LOC104236368, LOC104236379, LOC104236397, LOC104236486, LOC104236530, LOC104236545, LOC104236554, LOC104236580, LOC104236593, LOC104236673, LOC104236683, LOC104236718, LOC104236736, LOC104236738, LOC104236762, LOC104236767, LOC104236818, LOC104236829, LOC104236831, LOC104236859, LOC104236868, LOC104236894,
LOC104236938, LOC104236946, LOC104236949, LOC104236968, LOC104236976, LOC104237004, LOC104237016, LOC104237028, LOC104237033, LOC104237042, LOC104237117, LOC104237206, LOC104237232, LOC104237241, LOC104237359, LOC104237412, LOC104237501, LOC104237605, LOC104237666, LOC104237777, LOC104237914, LOC104237945, LOC104237946, LOC104237947, LOC104237957,
LOC104237988, LOC104237990, LOC104238021, LOC104238039, LOC104238066, LOC104238123, LOC104238164, LOC104238225, LOC104238227, LOC104238234, LOC104238241, LOC104238312, LOC104238317, LOC104238469, LOC104238488, LOC104238539, LOC104238541, LOC104238586, LOC104238743, LOC104238771, LOC104238775, LOC104238782, LOC104238795, LOC104238808, LOC104238826,
LOC104238832, LOC104238855, LOC104238884, LOC104238900, LOC104238901, LOC104238902, LOC104238911, LOC104238916, LOC104239046, LOC104239108, LOC104239144, LOC104239288, LOC104239352, LOC104239357, LOC104239358, LOC104239393, LOC104239418, LOC104239431, LOC104239456, LOC104239483, LOC104239507, LOC104239573, LOC104239633, LOC104239682, LOC104239690,
LOC104239777, LOC104239779, LOC104239795, LOC104239799, LOC104239803, LOC104239804, LOC104239807, LOC104239837, LOC104239849, LOC104239881, LOC104239947, LOC104239967, LOC104240028, LOC104240032, LOC104240033, LOC104240040, LOC104240074, LOC104240106, LOC104240131, LOC104240141, LOC104240169, LOC104240190, LOC104240201, LOC104240202, LOC104240205,
LOC104240309, LOC104240380, LOC104240389, LOC104240410, LOC104240439, LOC104240449, LOC104240462, LOC104240464, LOC104240470, LOC104240547, LOC104240573, LOC104240609, LOC104240615, LOC104240628, LOC104240673, LOC104240680, LOC104240698, LOC104240720, LOC104240744, LOC104240816, LOC104240881, LOC104240890, LOC104240924, LOC104240950, LOC104240977,
LOC104240980, LOC104241014, LOC104241016, LOC104241022, LOC104241078, LOC104241084, LOC104241149, LOC104241152, LOC104241182, LOC104241186, LOC104241209, LOC104241217, LOC104241219, LOC104241290, LOC104241385, LOC104241386, LOC104241394, LOC104241429, LOC104241457, LOC104241512, LOC104241522, LOC104241582, LOC104241590, LOC104241606, LOC104241688,
LOC104241810, LOC104241841, LOC104241905, LOC104241915, LOC104242028, LOC104242098, LOC104242159, LOC104242187, LOC104242203, LOC104242229, LOC104242230, LOC104242235, LOC104242273, LOC104242301, LOC104242302, LOC104242303, LOC104242321, LOC104242356, LOC104242381, LOC104242412, LOC104242426, LOC104242446, LOC104242484, LOC104242490, LOC104242664,
LOC104242695, LOC104242725, LOC104242731, LOC104242743, LOC104242745, LOC104242838, LOC104242882, LOC104242970, LOC104242988, LOC104243112, LOC104243156, LOC104243198, LOC104243207, LOC104243214, LOC104243249, LOC104243258, LOC104243262, LOC104243275, LOC104243300, LOC104243302, LOC104243316, LOC104243321, LOC104243358, LOC104243373, LOC104243417,
LOC104243423, LOC104243465, LOC104243527, LOC104243550, LOC104243584, LOC104243612, LOC104243638, LOC104243689, LOC104243706, LOC104243760, LOC104243780, LOC104243787, LOC104243859, LOC104244090, LOC104244158, LOC104244164, LOC104244187, LOC104244236, LOC104244294, LOC104244390, LOC104244421, LOC104244465, LOC104244486, LOC104244556, LOC104244612,
LOC104244623, LOC104244644, LOC104244645, LOC104244716, LOC104244718, LOC104244728, LOC104244779, LOC104244789, LOC104244790, LOC104244802, LOC104244813, LOC104244872, LOC104244901, LOC104244929, LOC104245021, LOC104245022, LOC104245060, LOC104245097, LOC104245148, LOC104245176, LOC104245191, LOC104245215, LOC104245229, LOC104245241, LOC104245257,
LOC104245365, LOC104245408, LOC104245471, LOC104245498, LOC104245506, LOC104245546, LOC104245561, LOC104245593, LOC104245625, LOC104245633, LOC104245663, LOC104245668, LOC104245684, LOC104245691, LOC104245692, LOC104245797, LOC104245819, LOC104245886, LOC104245905, LOC104245911, LOC104245993, LOC104246070, LOC104246107, LOC104246137, LOC104246181,
LOC104246191, LOC104246250, LOC104246260, LOC104246365, LOC104246381, LOC104246453, LOC104246460, LOC104246520, LOC104246530, LOC104246571, LOC104246604, LOC104246644, LOC104246731, LOC104246743, LOC104246777, LOC104246783, LOC104246797, LOC104246801, LOC104246816, LOC104246820, LOC104246891, LOC104246892, LOC104246948, LOC104246949, LOC104246956,
LOC104246989, LOC104247017, LOC104247027, LOC104247109, LOC104247144, LOC104247145, LOC104247152, LOC104247210, LOC104247249, LOC104247260, LOC104247289, LOC104247308, LOC104247362, LOC104247372, LOC104247402, LOC104247425, LOC104247463, LOC104247485, LOC104247492, LOC104247569, LOC104247609, LOC104247613, LOC104247667, LOC104247670, LOC104247714,
LOC104247724, LOC104247725, LOC104247732, LOC104247738, LOC104247747, LOC104247755, LOC104247818, LOC104247839, LOC104247852, LOC104247856, LOC104247888, LOC104247889, LOC104247902, LOC104247974, LOC104247976, LOC104248016, LOC104248022, LOC104248045, LOC104248061, LOC104248105, LOC104248120, LOC104248122, LOC104248135, LOC104248139, LOC104248176,
LOC104248192, LOC104248215, LOC104248237, LOC104248258, LOC104248270, LOC104248301, LOC104248381, LOC104248396, LOC104248438, LOC104248476, LOC104248500, LOC104248506, LOC104248515, LOC104248577, LOC104248582, LOC104248741, LOC104248801, LOC104248807, LOC104248824, LOC104248843, LOC104248858, LOC104248871, LOC104248897, LOC104248956, LOC104248957,
LOC104248977, LOC104248983, LOC104249031, LOC104249049, LOC104249065, LOC104249105, LOC104249108, LOC104249212, LOC104249223, LOC104249234, LOC104249277, LOC104249344, LOC104249354, LOC104249364, LOC104249374, LOC104249394, LOC104249401, LOC104249407, LOC104249490, LOC104249498, LOC104249507, LOC104249568, LOC104249588, LOC104249612, LOC104249736,
LOC104249785, LOC104249787, LOC104249792, LOC104249834, LOC104249862, LOC104249883, LOC104249911, LOC104249918, LOC104249922, LOC104249959, LOC104249963, LOC104249976, LOC104249985, LOC104250011, LOC104250013, LOC104250040, LOC104250090, LOC104250103, LOC104250126, LOC104250158, LOC104250194, NisyCp085, NisyCp106, psbC, rrn16,
rrn4.5, TRNAA-AGC, TRNAA-UGC, TRNAD-GUC, TRNAE-UUC, TRNAG-UCC, TRNAI-AAU, TRNAK-CUU, TRNAK-UUU, TRNAL-UAG, TRNAM-CAU, TRNAQ-UUG, TRNAR-CCU, TRNAS-AGA, TRNAS-GCU, TRNAV-AAC
